# D-Amino acid metabolism - Prevotella veroralis
KEGG pathway pvf00470
Organism: Prevotella veroralis (Prokaryotes > Bacteria > Bacteroidota > Prevotella)
The steps and any description are KEGG's general ones. This genome's genes are matched to them by orthology.
Class: Metabolism > Metabolism of other amino acids

[Reactions]
- L-Alanine <=> D-Alanine (R00401, EC 5.1.1.1). Catalysed by Alr-MurF fusion protein: J5A55_05920.
- D-Alanine => D-Alanyl-D-alanine. ATP + 2 D-Alanine <=> ADP + Orthophosphate + D-Alanyl-D-alanine (R01150, EC 6.3.2.4). Catalysed by D-alanine-D-alanine ligase: J5A55_00630.
- D-Glutamate => UDP-N-acetylmuramoyl-L-alanyl-D-glutamate. ATP + UDP-N-acetylmuramoyl-L-alanine + D-Glutamate <=> ADP + Orthophosphate + UDP-N-acetylmuramoyl-L-alanyl-D-glutamate (R02783, EC 6.3.2.9). Catalysed by UDP-N-acetylmuramoylalanine--D-glutamate ligase: murD (J5A55_07350).
- L-Glutamate <=> D-Glutamate (R00260, EC 5.1.1.3). Catalysed by glutamate racemase: murI (J5A55_00215).
- meso-2,6-Diaminoheptanedioate => L-Lysine. meso-2,6-Diaminoheptanedioate <=> L-Lysine + CO2 (R00451, EC 4.1.1.20). Catalysed by diaminopimelate decarboxylase: lysA (J5A55_10735).
